Molybdopterin biosynthesis in Lonsdalea britannica 477

Genome GCF_003515985.1 (Gammaproteobacteria); 12 of 12 orthologous groups present.

- ModA, ABC-type molybdate transport system, periplasmic component (COG0725): CKQ53_RS00100 (WP_085653200.1, 249 aa), CKQ53_RS10770 (WP_094117680.1, 257 aa)
- ModB, ABC-type molybdate transport system, permease component (COG4149): CKQ53_RS10775 (WP_094117681.1, 229 aa)
- ModC, ABC-type molybdate transport system, ATPase component (COG4148): CKQ53_RS10780 (WP_094117682.1, 352 aa)
- MoaA, GTP 3',8-cyclase MoaA (COG2896; EC 4.1.99.22): CKQ53_RS15995 (WP_094118204.1, 329 aa)
- MoaC, Molybdenum cofactor biosynthesis enzyme MoaC (COG0315; EC 4.6.1.17): CKQ53_RS15985 (WP_085651573.1, 160 aa)
- MoaE, Molybdopterin synthase catalytic subunit MoaE (COG0314; EC 2.8.1.12): CKQ53_RS15975 (WP_085651575.1, 152 aa)
- MoaD, Molybdopterin synthase sulfur carrier subunit MoaD (COG1977; EC 2.8.1.12): CKQ53_RS15980 (WP_085651574.1, 81 aa)
- MobA, Molybdopterin-guanine dinucleotide biosynthesis protein A (COG0746; EC 2.7.7.77): CKQ53_RS05015 (WP_094118831.1, 192 aa)
- MobB, Molybdopterin-guanine dinucleotide biosynthesis adapter protein (COG1763): CKQ53_RS05020 (WP_094118832.1, 170 aa)
- ThiF, Molybdopterin biosynthesis adenylyltransferase (COG0476; EC 2.7.7.80): CKQ53_RS06305 (WP_118894791.1, 249 aa), CKQ53_RS16125 (WP_085651546.1, 258 aa)
- MoeA, Molybdopterin Mo-transferase (COG0303; EC 2.10.1.1): CKQ53_RS16120 (WP_094118216.1, 409 aa)
- MoaB, Molybdopterin adenylyltransferase MoaB/MogA (COG0521; EC 2.7.7.75): CKQ53_RS02790 (WP_085651786.1, 195 aa), CKQ53_RS15990 (WP_085651572.1, 170 aa)
